Heme O biosynthesis in Paraburkholderia sprentiae WSM5005

Class: Porphyrin-containing compound metabolism. Proteins placed by automatic annotation (unreviewed entries).

Sub-pathway: heme O from protoheme
Step 1 of 1: heme o synthase (EC 2.5.1.141). Genes: ctaB (BJG93_11210, A0A1I9YHW7)
  heme b + (2E,6E)-farnesyl diphosphate + H2O = Fe(II)-heme o + diphosphate [RHEA:28070]
